Pathway: Carotenoid biosynthesis - Runella slithyformis
KEGG pathway rsi00906
Organism: Runella slithyformis (Prokaryotes > Bacteria > Bacteroidota > Runella)
Genes are placed on KEGG's reference pathway by orthology. The organism may not use every step.
Class: Metabolism > Metabolism of terpenoids and polyketides

Lycopene biosynthesis, geranylgeranyl-PP => lycopene (module M00097, complete in this genome):
1) Geranylgeranyl diphosphate => Prephytoene diphosphate. 2 Geranylgeranyl diphosphate <=> Diphosphate + Prephytoene diphosphate (R02065, EC 2.5.1.32). Catalysed by 15-cis-phytoene synthase: Runsl_2479.
2) Prephytoene diphosphate => 15-cis-Phytoene. Prephytoene diphosphate <=> Diphosphate + 15-cis-Phytoene (R04218, EC 2.5.1.32). Catalysed by 15-cis-phytoene synthase: Runsl_2479.
3) 15-cis-Phytoene => 15,9'-dicis-Phytofluene. Reaction R09653. No gene is listed for this step.
4) 15,9'-dicis-Phytofluene => 9,15,9'-tricis-zeta-Carotene. Reaction R09654. No gene is listed for this step.
5) 9,15,9'-tricis-zeta-Carotene => 9,9'-dicis-zeta-Carotene. Reaction R09655. No gene is listed for this step.
6) 9,9'-dicis-zeta-Carotene => 7,9,9'-tricis-Neurosporene. Reaction R09656. No gene is listed for this step.
7) 7,9,9'-tricis-Neurosporene => 7,9,7',9'-tetracis-Lycopene. Reaction R09658. No gene is listed for this step.
8) 7,9,7',9'-tetracis-Lycopene => Lycopene. Reaction R07512. No gene is listed for this step.
9) From the product of step 2: 15-cis-Phytoene => all-trans-Phytofluene. 15-cis-Phytoene + Acceptor <=> all-trans-Phytofluene + Reduced acceptor (R09692, EC 1.3.99.28, 1.3.99.29, 1.3.99.31). Catalysed by phytoene desaturase: Runsl_2480.
10) all-trans-Phytofluene => all-trans-zeta-Carotene. all-trans-Phytofluene + Acceptor <=> all-trans-zeta-Carotene + Reduced acceptor (R04787, EC 1.3.99.28, 1.3.99.29, 1.3.99.31). Catalysed by phytoene desaturase: Runsl_2480.
11) all-trans-zeta-Carotene => all-trans-Neurosporene. all-trans-zeta-Carotene + Reduced acceptor + Oxygen <=> all-trans-Neurosporene + 2 H2O + Acceptor (R04798, EC 1.3.99.26, 1.3.99.28, 1.3.99.31). Catalysed by phytoene desaturase: Runsl_2480.
12) all-trans-Neurosporene => Lycopene. all-trans-Neurosporene + Reduced acceptor + Oxygen <=> Lycopene + Acceptor + 2 H2O (R04800, EC 1.3.99.26, 1.3.99.31). Catalysed by phytoene desaturase: Runsl_2480.

Astaxanthin biosynthesis, beta-carotene => astaxanthin (module M01044, complete in this genome):
1) beta-Carotene => Echinenone. beta-Carotene + 2 Reduced acceptor + 2 Oxygen <=> Echinenone + 2 Acceptor + 3 H2O (R05345, EC 1.14.99.63). Catalysed by beta-carotene/zeaxanthin 4-ketolase: Runsl_3500.
2) Echinenone => Canthaxanthin. Echinenone + 2 Reduced acceptor + 2 Oxygen <=> Canthaxanthin + 2 Acceptor + 3 H2O (R07563, EC 1.14.99.63). Catalysed by beta-carotene/zeaxanthin 4-ketolase: Runsl_3500.
3) Canthaxanthin => Phoenicoxanthin. Canthaxanthin + 2 Reduced ferredoxin + H+ + Oxygen <=> Phoenicoxanthin + 2 Oxidized ferredoxin + H2O (R07568, EC 1.14.15.24). Catalysed by beta-carotene 3-hydroxylase: Runsl_1382.
4) Phoenicoxanthin => Astaxanthin. Phoenicoxanthin + 2 Reduced ferredoxin + H+ + Oxygen <=> Astaxanthin + 2 Oxidized ferredoxin + H2O (R07572, EC 1.14.15.24). Catalysed by beta-carotene 3-hydroxylase: Runsl_1382.

Zeaxanthin biosynthesis, lycopene => beta-carotene => zeaxanthin (module M01045, complete in this genome):
1) Lycopene <=> gamma-Carotene (R05341, EC 5.5.1.19). Catalysed by lycopene beta-cyclase: Runsl_0235, Runsl_4034.
2) gamma-Carotene <=> beta-Carotene (R03824, EC 5.5.1.19). Catalysed by lycopene beta-cyclase: Runsl_0235, Runsl_4034.
3) beta-Carotene => beta-Cryptoxanthin. beta-Carotene + 2 Reduced ferredoxin + H+ + Oxygen <=> beta-Cryptoxanthin + 2 Oxidized ferredoxin + H2O (R07558, EC 1.14.15.24). Catalysed by beta-carotene 3-hydroxylase: Runsl_1382.
4) beta-Cryptoxanthin => Zeaxanthin. beta-Cryptoxanthin + 2 Reduced ferredoxin + H+ + Oxygen <=> Zeaxanthin + 2 Oxidized ferredoxin + H2O (R07559, EC 1.14.15.24). Catalysed by beta-carotene 3-hydroxylase: Runsl_1382.

Lutein biosynthesis, plants, lycopene => lutein (module M01040, partly present):
1) Lycopene => delta-Carotene. Reaction R06963. No gene is listed for this step.
2) delta-Carotene <=> alpha-Carotene (R06962, EC 5.5.1.19). Catalysed by lycopene beta-cyclase: Runsl_0235, Runsl_4034.
3) alpha-Carotene => Zeinoxanthin. alpha-Carotene + 2 Reduced ferredoxin + H+ + Oxygen <=> Zeinoxanthin + 2 Oxidized ferredoxin + H2O (R07530, EC 1.14.15.24). Catalysed by beta-carotene 3-hydroxylase: Runsl_1382.
4) Zeinoxanthin => Lutein. Reaction R07531. No gene is listed for this step.

Further reactions:
- 4,4'-Diaponeurosporen-4-al => 4,4'-Diaponeurosporenic acid. 4,4'-Diaponeurosporen-4-al + Reduced acceptor + Oxygen <=> 4,4'-Diaponeurosporenic acid + Acceptor + H2O (R09728, EC 1.2.99.-). Catalysed by diapolycopene oxygenase: Runsl_1846.
- Prephytoene diphosphate => 15-cis-Phytoene. Prephytoene diphosphate <=> all-trans-Phytoene + Diphosphate (R07270, EC 2.5.1.32). Catalysed by 15-cis-phytoene synthase: Runsl_2479.
- all-trans-Neurosporene <=> beta-Zeacarotene (R04801, EC 5.5.1.19). Catalysed by lycopene beta-cyclase: Runsl_0235, Runsl_4034.
- beta-Zeacarotene <=> 7,8-Dihydro-beta-carotene (R07856, EC 5.5.1.19). Catalysed by lycopene beta-cyclase: Runsl_0235, Runsl_4034.
- 4,4'-Diaponeurosporene => 4,4'-Diaponeurosporenic acid. 4,4'-Diaponeurosporene + 3 Reduced acceptor + 3 Oxygen <=> 4,4'-Diaponeurosporenic acid + 3 Acceptor + 4 H2O (R07654). Catalysed by diapolycopene oxygenase: Runsl_1846.
- 4,4'-Diapolycopene => 4,4'-Diapolycopenedial. 4,4'-Diapolycopene + 4 Reduced acceptor + 4 Oxygen <=> 4,4'-Diapolycopenedial + 4 Acceptor + 6 H2O (R09671, EC 1.14.99.44). Catalysed by diapolycopene oxygenase: Runsl_1846.
- (3R,2'S)-Myxol 2'-alpha-L-fucoside => (3S,2'S)-4-Ketomyxol 2'-alpha-L-fucoside. (3R,2'S)-Myxol 2'-alpha-L-fucoside + 2 Reduced acceptor + 2 Oxygen <=> (3S,2'S)-4-Ketomyxol 2'-alpha-L-fucoside + 2 Acceptor + 3 H2O (R07557, EC 1.14.99.64). Catalysed by beta-carotene/zeaxanthin 4-ketolase: Runsl_3500.
- alpha-Cryptoxanthin => Lutein. alpha-Cryptoxanthin + 2 Reduced ferredoxin + H+ + Oxygen <=> Lutein + 2 Oxidized ferredoxin + H2O (R07851, EC 1.14.15.24). Catalysed by beta-carotene 3-hydroxylase: Runsl_1382.
- Echinenone => 3'-Hydroxyechinenone. Echinenone + 2 Reduced ferredoxin + H+ + Oxygen <=> 3'-Hydroxyechinenone + 2 Oxidized ferredoxin + H2O (R07561, EC 1.14.15.24). Catalysed by beta-carotene 3-hydroxylase: Runsl_1382.
- 3'-Hydroxyechinenone => Phoenicoxanthin. 3'-Hydroxyechinenone + 2 Reduced acceptor + 2 Oxygen <=> Phoenicoxanthin + 2 Acceptor + 3 H2O (R07566, EC 1.14.99.64). Catalysed by beta-carotene/zeaxanthin 4-ketolase: Runsl_3500.
- 3'-Hydroxyechinenone => Adonixanthin. 3'-Hydroxyechinenone + 2 Reduced ferredoxin + H+ + Oxygen <=> Adonixanthin + 2 Oxidized ferredoxin + H2O (R07569, EC 1.14.15.24). Catalysed by beta-carotene 3-hydroxylase: Runsl_1382.
- Adonixanthin => Astaxanthin. Adonixanthin + 2 Reduced acceptor + 2 Oxygen <=> Astaxanthin + 2 Acceptor + 3 H2O (R07573, EC 1.14.99.64). Catalysed by beta-carotene/zeaxanthin 4-ketolase: Runsl_3500.
- Echinenone => 3-Hydroxyechinenone. Echinenone + 2 Reduced ferredoxin + H+ + Oxygen <=> 3-Hydroxyechinenone + 2 Oxidized ferredoxin + H2O (R07562, EC 1.14.15.24). Catalysed by beta-carotene 3-hydroxylase: Runsl_1382.
- 3-Hydroxyechinenone => Phoenicoxanthin. 3-Hydroxyechinenone + 2 Reduced acceptor + 2 Oxygen <=> Phoenicoxanthin + 2 Acceptor + 3 H2O (R07567, EC 1.14.99.63). Catalysed by beta-carotene/zeaxanthin 4-ketolase: Runsl_3500.
- 3-Hydroxyechinenone => Adonixanthin. 3-Hydroxyechinenone + 2 Reduced ferredoxin + H+ + Oxygen <=> Adonixanthin + 2 Oxidized ferredoxin + H2O (R07570, EC 1.14.15.24). Catalysed by beta-carotene 3-hydroxylase: Runsl_1382.
- Zeaxanthin => Adonixanthin. Zeaxanthin + 2 Reduced acceptor + 2 Oxygen <=> Adonixanthin + 2 Acceptor + 3 H2O (R07571, EC 1.14.99.64). Catalysed by beta-carotene/zeaxanthin 4-ketolase: Runsl_3500.
- beta-Cryptoxanthin => 3'-Hydroxyechinenone. beta-Cryptoxanthin + 2 Reduced acceptor + 2 Oxygen <=> 3'-Hydroxyechinenone + 2 Acceptor + 3 H2O (R07564, EC 1.14.99.63). Catalysed by beta-carotene/zeaxanthin 4-ketolase: Runsl_3500.
- beta-Cryptoxanthin => 3-Hydroxyechinenone. beta-Cryptoxanthin + 2 Reduced acceptor + 2 Oxygen <=> 3-Hydroxyechinenone + 2 Acceptor + 3 H2O (R07565, EC 1.14.99.64). Catalysed by beta-carotene/zeaxanthin 4-ketolase: Runsl_3500.

Modules complete in this genome:
- Lycopene biosynthesis, geranylgeranyl-PP => lycopene (M00097)
- Astaxanthin biosynthesis, beta-carotene => astaxanthin (M01044)
- Zeaxanthin biosynthesis, lycopene => beta-carotene => zeaxanthin (M01045)
